Organism: Campylobacter mucosalis CCUG 21559. Proteins placed by automatic annotation (unreviewed entries).

Sub-pathway: 2-hydroxy-3-oxobutyl phosphate from D-ribulose 5-phosphate
Step 1 of 1: 3,4-dihydroxy-2-butanone-4-phosphate synthase (EC 4.1.99.12). Genes: ribAB (CMUC_1491, A0A6G5QHW5)
  D-ribulose 5-phosphate = (2S)-2-hydroxy-3-oxobutyl phosphate + formate + H(+) [RHEA:18457]

Sub-pathway: 5-amino-6-(D-ribitylamino)uracil from GTP
Step 1 of 4: GTP cyclohydrolase II (EC 3.5.4.25). Genes: ribA (CMUC_0836, A0A6G5QG54)
  GTP + 4 H2O = 2,5-diamino-6-hydroxy-4-(5-phosphoribosylamino)-pyrimidine + formate + 2 phosphate + 3 H(+) [RHEA:23704]

Sub-pathway: riboflavin from 2-hydroxy-3-oxobutyl phosphate and 5-amino-6-(D-ribitylamino)uracil
Step 1 of 2: 6,7-dimethyl-8-ribityllumazine synthase (EC 2.5.1.78). Genes: ribH (CMUC_1797, A0A6G5QIV6)
  (2S)-2-hydroxy-3-oxobutyl phosphate + 5-amino-6-(D-ribitylamino)uracil = 6,7-dimethyl-8-(1-D-ribityl)lumazine + phosphate + 2 H2O + H(+) [RHEA:26152]

Not placed at a step:
Other members. Genes: ribD (CMUC_0496, A0A6G5QF56)

Pathway: riboflavin biosynthesis (cofactor biosynthesis) in Campylobacter mucosalis CCUG 21559.
